Organism: Mus musculus (translated from human by orthology)

Regulation collected from pathway and interaction resources:
Plk1 (Serine/threonine-protein kinase PLK1) inhibits (majority of sources) or activates [this gene product] [DIP, HINT, IntAct, Lit-BM-17, PhosphoSite, REACH, RLIMS-P, SIGNOR, Sparser, Wang, dbPTM, iPTMnet; PMID 19597481, 21525413, 32707033, 33961781, 21454580, 17081991, 34094674, 17188028, 18215321, 20148280, 24722413, 25658810, 33248027, 34530686, 34759346]
Foxp3 (Forkhead box protein P3) regulates transcription of [this gene product] [HTRIdb; PMID 20554955]
Phosphorylation at Ser73 by Plk1 [SIGNOR; PMID 17081991]
Phosphorylation at Thr74 by Plk1 [SIGNOR; PMID 17081991]
Binding partners, no direction known: Cenpq [HINT, IntAct; PMID 21454580, 21525413, 26496610, 33961781, 35420891, 35525244, 36085283]; Itgb3bp [HINT, IntAct; PMID 26496610, 33961781, 35420891, 35525244, 36085283]; Nup62 [HINT, IntAct; PMID 33961781, 25416956]

Target: Cenpu
Identifier: Q8C4M7
Protein name: Centromere protein U